Organism: Homo sapiens
Evidence: text mining, prediction, high-throughput screens or automatic expansion of pathway diagrams; not curated as such by hand

Text-mined or predicted regulation:
1. ERG (Transcriptional regulator ERG) induces transcription of [this gene product] [GEREDB; PMID 20713528]
2. Transcription factors without a cited paper, each regulates transcription of [this gene product]: CEBPA [ARACNe-GTEx, PAZAR, DoRothEA confidence D]; CTCF, EGR1, FOS, HNF4A, MITF, STAT1 [PAZAR, DoRothEA confidence D]

Target: FZD4
Identifier: Q9ULV1
Protein name: Frizzled-4